DTTP biosynthesis in Propionibacterium acidifaciens F0233

Class: Pyrimidine metabolism. Proteins placed by automatic annotation (unreviewed entries).

Member: thymidylate synthase (EC 2.1.1.45). Genes: thyA (HMPREF0682_0452, U2S3G7)
  dUMP + (6R)-5,10-methylene-5,6,7,8-tetrahydrofolate = 7,8-dihydrofolate + dTMP [RHEA:12104]
